ZIC4: predicted functional interactions
Reactome functional interaction network. Organism: Homo sapiens.

- ZIC4 has a predicted functional interaction (classifier score) with E4F1 (0.88), ZIC5 (0.91), ZNF383 (0.89), ZNF683 (0.89).